Organism: Helianthus annuus
Source: MapMan bin assignment (PLAZA 5.0)

Regulatory protein (1):
HanXRQChr09g0275251

Tethering factor (2):
HanXRQChr12g0372101, HanXRQChr08g0208001

Regulatory protein (3):
HanXRQChr10g0294031 HanXRQChr08g0221751 HanXRQChr14g0442541

Regulatory ATPase (2):
HanXRQChr11g0328421, HanXRQChr15g0494651

Regulatory protein (9):
HanXRQChr10g0295731 HanXRQChr04g0108801 HanXRQChr06g0176321 HanXRQChr02g0050981 HanXRQChr09g0252161 HanXRQChr10g0291551 HanXRQChr06g0174931 HanXRQChr13g0390921 HanXRQChr10g0287751

MapMan bin: Vesicle trafficking > post-Golgi trafficking > target membrane fusion > regulation
Identifier: 22.3.5.2
Parent bin: Vesicle trafficking > post-Golgi trafficking > target membrane fusion
Child terms with annotated genes: Vesicle trafficking > post-Golgi trafficking > target membrane fusion > regulation > regulatory protein (VPS45) (1); Vesicle trafficking > post-Golgi trafficking > target membrane fusion > regulation > tethering factor (TNO1) (2); Vesicle trafficking > post-Golgi trafficking > target membrane fusion > regulation > regulatory protein (TMS) (3); Vesicle trafficking > post-Golgi trafficking > target membrane fusion > regulation > regulatory ATPase (NSF/SEC18) (2); Vesicle trafficking > post-Golgi trafficking > target membrane fusion > regulation > regulatory protein (alpha-SNAP/SEC17) (9)
